A KEGG organism pathway
Organism: Bacillus anthracis H9401 (Prokaryotes > Bacteria > Bacilli > Bacillus)
Derived from the reference map by orthology, which does not show that the pathway is active here.

## Reaction sequence 1 (genes listed for only part of it)
1) L-Glutamate => 4-Aminobutanoate. Reaction R00261. No gene is listed for this step.
2) 4-Aminobutanoate <=> Succinate semialdehyde. 4-Aminobutanoate + 2-Oxoglutarate <=> Succinate semialdehyde + L-Glutamate (R01648, EC 2.6.1.19). Catalysed by 4-aminobutyrate aminotransferase / (S)-3-amino-2-methylpropionate transaminase / 5-aminovalerate transaminase: H9401_0301.
3) Succinate semialdehyde => Succinate. Succinate semialdehyde + NAD+ + H2O <=> Succinate + NADH + H+ (R00713, EC 1.2.1.16). Catalysed by succinate-semialdehyde dehydrogenase / glutarate-semialdehyde dehydrogenase: H9401_0303. Alternatively: Succinate semialdehyde + NADP+ + H2O <=> Succinate + NADPH + H+ (R00714, EC 1.2.1.16, 1.2.1.79). Catalysed by succinate-semialdehyde dehydrogenase / glutarate-semialdehyde dehydrogenase: H9401_0303.

## Reaction sequence 2 (genes listed for only part of it)
1) Acetyl-CoA <=> Acetoacetyl-CoA. 2 Acetyl-CoA <=> CoA + Acetoacetyl-CoA (R00238, EC 2.3.1.9). Catalysed by acetyl-CoA C-acetyltransferase: H9401_3505, H9401_4041, H9401_5330.
2) Acetoacetyl-CoA + Acetyl-CoA => (S)-3-Hydroxy-3-methylglutaryl-CoA. Reaction R01978. No gene is listed for this step.
3) (S)-3-Hydroxy-3-methylglutaryl-CoA => Acetoacetate + Acetyl-CoA. (S)-3-Hydroxy-3-methylglutaryl-CoA <=> Acetyl-CoA + Acetoacetate (R01360, EC 4.1.3.4). Catalysed by hydroxymethylglutaryl-CoA lyase: H9401_2426.
4) Acetoacetate <=> (R)-3-Hydroxybutanoate. (R)-3-Hydroxybutanoate + NAD+ <=> Acetoacetate + NADH + H+ (R01361, EC 1.1.1.30). Catalysed by 3-hydroxybutyrate dehydrogenase: H9401_4049.
5) From the product of step 3: Acetoacetate => Acetone. Reaction R01366. No gene is listed for this step.

## Further reactions
Acetoacetyl-CoA <=> Acetoacetate. Acetoacetyl-CoA + Acetate <=> Acetoacetate + Acetyl-CoA (R01359, EC 2.8.3.8). Catalysed by acetate CoA/acetoacetate CoA-transferase alpha subunit: H9401_2182; acetate CoA/acetoacetate CoA-transferase beta subunit: H9401_2183.
Succinate <=> Fumarate. Quinone + Succinate <=> Hydroquinone + Fumarate (R02164, EC 1.3.5.1). Catalysed by succinate dehydrogenase flavoprotein subunit: H9401_4537; succinate dehydrogenase iron-sulfur subunit: H9401_4536; succinate dehydrogenase cytochrome b subunit: H9401_4538.
Pyruvate => Acetyl-CoA. Acetyl-CoA + Formate <=> CoA + Pyruvate (R00212, EC 2.3.1.54). Catalysed by formate C-acetyltransferase: H9401_0482.
Pyruvate => (S)-2-Acetolactate. (S)-2-Acetolactate + CO2 <=> 2 Pyruvate (R00226, EC 2.2.1.6). Catalysed by acetolactate synthase I/II/III large subunit: H9401_0825, H9401_1329, H9401_1748; acetolactate synthase I/III small subunit: H9401_1330, H9401_1749.
(S)-2-Acetolactate => (R)-Acetoin. (S)-2-Acetolactate <=> (R)-Acetoin + CO2 (R02948, EC 4.1.1.5). Catalysed by acetolactate decarboxylase: H9401_0826.
(R)-Acetoin <=> (R,R)-Butane-2,3-diol. (R,R)-Butane-2,3-diol + NAD+ <=> (R)-Acetoin + NADH + H+ (R02946, EC 1.1.1.4). Catalysed by (R,R)-butanediol dehydrogenase / meso-butanediol dehydrogenase / diacetyl reductase: H9401_0646.
Diacetyl => (R)-Acetoin. (R)-Acetoin + NAD+ <=> Diacetyl + NADH + H+ (R02855, EC 1.1.1.303). Catalysed by (R,R)-butanediol dehydrogenase / meso-butanediol dehydrogenase / diacetyl reductase: H9401_0646.
Pyruvate => Acetyl-CoA. 2 Reduced ferredoxin + Acetyl-CoA + CO2 + 2 H+ <=> 2 Oxidized ferredoxin + Pyruvate + CoA (R01196, EC 1.2.7.11). Catalysed by 2-oxoglutarate/2-oxoacid ferredoxin oxidoreductase subunit alpha: H9401_3724; 2-oxoglutarate/2-oxoacid ferredoxin oxidoreductase subunit beta: H9401_3723.
Butanal => Butanoyl-CoA. Butanal + CoA + NAD+ <=> Butanoyl-CoA + NADH + H+ (R01172, EC 1.2.1.10). Catalysed by acetaldehyde dehydrogenase / alcohol dehydrogenase: H9401_4388.
Butanoyl-CoA <=> Butanoylphosphate. Butanoyl-CoA + Orthophosphate <=> CoA + Butanoylphosphate (R01174, EC 2.3.1.19). Catalysed by phosphate butyryltransferase: H9401_4184.
Butanoyl-CoA => Crotonoyl-CoA. Butanoyl-CoA + FAD <=> FADH2 + Crotonoyl-CoA (R01175, EC 1.3.8.1). Catalysed by butyryl-CoA dehydrogenase: H9401_5327.
Butanoyl-CoA <=> Butanoic acid. Butanoyl-CoA + Acetate <=> Butanoic acid + Acetyl-CoA (R01179, EC 2.8.3.8). Catalysed by acetate CoA/acetoacetate CoA-transferase alpha subunit: H9401_2182; acetate CoA/acetoacetate CoA-transferase beta subunit: H9401_2183.
Butanoic acid <=> Butanoylphosphate. ATP + Butanoic acid <=> ADP + Butanoylphosphate (R01688, EC 2.7.2.7). Catalysed by butyrate kinase: H9401_4182.
Crotonoyl-CoA <=> (S)-3-Hydroxybutanoyl-CoA. (S)-3-Hydroxybutanoyl-CoA <=> Crotonoyl-CoA + H2O (R03026, EC 4.2.1.150). Catalysed by short-chain-enoyl-CoA hydratase: H9401_2427, H9401_3406.
(S)-3-Hydroxybutanoyl-CoA <=> Acetoacetyl-CoA. (S)-3-Hydroxybutanoyl-CoA + NAD+ <=> Acetoacetyl-CoA + NADH + H+ (R01975, EC 1.1.1.35). Catalysed by 3-hydroxyacyl-CoA dehydrogenase: H9401_5008.
(S)-3-Hydroxybutanoyl-CoA <=> Acetoacetyl-CoA. (S)-3-Hydroxybutanoyl-CoA + NADP+ <=> Acetoacetyl-CoA + NADPH + H+ (R01976, EC 1.1.1.157). Catalysed by 3-hydroxybutyryl-CoA dehydrogenase: H9401_5329.
(R)-3-Hydroxybutanoyl-CoA <=> Acetoacetyl-CoA. (R)-3-Hydroxybutanoyl-CoA + NADP+ <=> Acetoacetyl-CoA + NADPH + H+ (R01977, EC 1.1.1.36). Catalysed by acetoacetyl-CoA reductase: H9401_1244.
(R)-3-Hydroxybutanoyl-CoA <=> Crotonoyl-CoA. (R)-3-Hydroxybutanoyl-CoA <=> Crotonoyl-CoA + H2O (R03027, EC 4.2.1.55). Catalysed by 3-hydroxybutyryl-CoA dehydratase: H9401_1240, H9401_1827.
(R)-3-Hydroxybutanoyl-CoA <=> Poly-beta-hydroxybutyrate. n (R)-3-Hydroxybutanoyl-CoA <=> Poly-beta-hydroxybutyrate + n CoA (R04254, EC 2.3.1.304). Catalysed by poly[(R)-3-hydroxyalkanoate] polymerase subunit PhaC: H9401_1245.
Succinyl-CoA <=> Succinate. Succinyl-CoA + Acetate <=> Acetyl-CoA + Succinate (R10343, EC 2.8.3.18). Catalysed by succinyl-CoA:acetate CoA-transferase: H9401_1760.
meso-2,3-Butanediol <=> (S)-Acetoin. meso-2,3-Butanediol + NAD+ <=> (S)-Acetoin + NADH + H+ (R10504, EC 1.1.1.-). Catalysed by (R,R)-butanediol dehydrogenase / meso-butanediol dehydrogenase / diacetyl reductase: H9401_0646.

## Compounds on the reference map, across all species
Pyruvate; Acetyl-CoA; L-Glutamate; 2-Oxoglutarate; Succinate; Succinyl-CoA; Fumarate; Methanol; Butanoyl-CoA; Acetoacetate; Acetone; Succinate semialdehyde; Butanoic acid; Acetoacetyl-CoA; 4-Aminobutanoate; (S)-3-Hydroxy-3-methylglutaryl-CoA; (R)-Malate; Diacetyl; (R)-Acetoin; Crotonoyl-CoA; 4-Hydroxybutanoic acid; (R)-3-Hydroxybutanoate; (S)-3-Hydroxybutanoyl-CoA; Maleic acid; Butanal; (S)-Acetoin; Propan-2-ol; Vinylacetyl-CoA; Glutaconyl-1-CoA; Butanoylphosphate; 2-Hydroxyglutarate; (R,R)-Butane-2,3-diol; (S,S)-Butane-2,3-diol; 2-Hydroxyglutaryl-CoA; (R)-3-Hydroxybutanoyl-CoA; (R)-3-((R)-3-Hydroxybutanoyloxy)butanoate; (S)-2-Acetolactate; 1-Butanol; Poly-beta-hydroxybutyrate; 3-Butynoate; 3-Butyn-1-al; 3-Butyn-1-ol; 4-Hydroxybutyryl-CoA; Methyl acetate; meso-2,3-Butanediol; Propane; Butane

Name of this pathway: Butanoate metabolism - Bacillus anthracis H9401
KEGG pathway bax00650
Class: Metabolism > Carbohydrate metabolism

## Related pathways
Glycolysis / Gluconeogenesis; Citrate cycle (TCA cycle); Alanine, aspartate and glutamate metabolism; Arginine and proline metabolism; Pyruvate metabolism; Vitamin B6 metabolism
